MapMan bin: Solute transport
Species: Oryza brachyantha
Database: MapMan bin assignment (PLAZA 5.0)
Identifier: 24
Child terms with annotated genes: Solute transport > primary active transport (187); Solute transport > carrier-mediated transport (836); Solute transport > channels (160); Solute transport > porins (13)

Solute transport > primary active transport (187):
LOC102699267, LOC102699316, LOC102699358, LOC102699769, LOC102699934, LOC102699979, LOC102700438, LOC102700530, LOC102700533, LOC102700691, LOC102700963, LOC102701171, LOC102701595, LOC102701753, LOC102701906, LOC102703046, LOC102703276, LOC102704051, LOC102704063, LOC102704254, LOC102704332, LOC102704422, LOC102704917, LOC102705063, LOC102705125,
LOC102705351, LOC102705445, LOC102705459, LOC102705492, LOC102705621, LOC102705706, LOC102705760, LOC102706047, LOC102706071, LOC102706147, LOC102706206, LOC102706329, LOC102706339, LOC102706448, LOC102706565, LOC102706723, LOC102707743, LOC102707862, LOC102708384, LOC102708723, LOC102708851, LOC102709145, LOC102709205, LOC102709360, LOC102709921,
LOC102710012, LOC102710189, LOC102710200, LOC102710383, LOC102710625, LOC102710879, LOC102711001, LOC102711178, LOC102711266, LOC102711349, LOC102711394, LOC102711565, LOC102711652, LOC102711708, LOC102711744, LOC102711860, LOC102712083, LOC102712191, LOC102712255, LOC102712426, LOC102712464, LOC102712647, LOC102712853, LOC102713056, LOC102713078,
LOC102713229, LOC102713823, LOC102713935, LOC102714728, LOC102714878, LOC102714987, LOC102715449, LOC102715984, LOC102716111, LOC102716312, LOC102716432, LOC102716473, LOC102717056, LOC102717335, LOC102717530, LOC102718093, LOC102718386, LOC102718955, LOC102719122, LOC102719152, LOC102719153, LOC102719266, LOC102719502, LOC102719663, LOC102720137,
LOC102720187, LOC102720335, LOC102720500, LOC102720555, LOC102720647, LOC102721123, LOC102721701, LOC102721835, LOC102722391, LOC102722657, LOC102722709, LOC102722886, LOC102722930, OB0055G10010, OB0082G10070, OB0082G10080, OB0097G10060, OB0149G10010, OB0167G10030, OB01G14590, OB01G17520, OB01G23810, OB01G24750, OB01G25700, OB01G27290,
OB01G27300, OB01G28310, OB01G28430, OB01G28450, OB01G36680, OB01G36690, OB01G38340, OB01G50110, OB01G54270, OB02G14740, OB02G16090, OB02G17650, OB02G21380, OB02G22790, OB02G27030, OB02G27040, OB02G42950, OB03G15820, OB03G16060, OB03G22860, OB03G25610, OB03G25620, OB03G34160, OB03G41580, OB03G43460,
OB03G48780, OB04G23650, OB04G32550, OB04G33920, OB04G33980, OB04G35280, OB05G11240, OB05G15670, OB05G20140, OB05G31190, OB05G32150, OB06G14670, OB06G14820, OB06G26140, OB06G28370, OB06G31660, OB07G15960, OB07G17590, OB07G22360, OB08G21160, OB08G21270, OB08G21580, OB08G21600, OB08G29130, OB08G29140,
OB09G10610, OB09G14030, OB09G20200, OB10G18860, OB12G10060, OB12G14120, OB12G14150, OB12G16540, OB12G16570, OB12G21210, OB12G22760, OB12G26830

Solute transport > carrier-mediated transport (836):
LOC102712076, OB06G29890, OB0037G10320, LOC102710359, OB0103G10030, LOC102719893, LOC102711783, OB04G15300, OB04G27330, LOC102704438, OB05G19800, OB02G29430, LOC102714083, OB01G18040, LOC102719705, LOC102712031, LOC102706675, LOC102719378, LOC102715020, LOC102708827, OB02G44470, LOC102719079, LOC102719830, OB04G17860, OB03G17190,
LOC102721988, OB01G10240, OB06G29480, LOC102717297, LOC102706496, LOC102702386, LOC102718727, LOC102712855, LOC102705010, OB09G22230, LOC102718549, OB01G53480, OB11G20360, LOC102703194, OB09G18710, LOC102717305, LOC102722718, LOC102713711, OB10G26910, LOC102700075, LOC102701418, LOC102719345, LOC102718803, OB01G31590, LOC102714201,
LOC102713128, OB01G44270, OB04G21900, LOC102719107, LOC102704590, OB01G53920, OB06G17950, LOC102707659, LOC102699313, LOC102703389, LOC102708626, OB08G14110, LOC102721484, LOC102702850, OB08G26380, LOC102700208, OB05G14620, LOC102719632, OB09G23380, LOC102702208, LOC107305030, OB0045G10010, LOC102717602, LOC102703173, OB06G26020,
OB01G37760, OB04G20440, OB03G45260, LOC102713784, OB11G26830, OB07G22430, LOC102706352, LOC102716281, LOC102715435, OB05G20430, OB07G15910, OB01G18960, LOC102701439, LOC102720844, OB12G16730, OB11G12880, OB05G11120, OB06G25990, LOC102707335, LOC102716445, OB07G11710, OB05G18630, OB02G16600, OB08G29270, LOC102722487,
OB03G32780, OB02G32420, OB04G17050, OB0042G10010, OB05G14660, LOC102707989, OB03G14620, OB0193G10020, LOC102708128, LOC102716916, LOC102705900, OB12G11320, LOC102700658, OB01G22220, LOC102713409, LOC102714642, OB01G12780, OB03G10540, LOC102706144, OB09G17360, OB04G34170, LOC102708223, LOC102701749, LOC102704992, OB01G12070,
OB01G44460, LOC102706038, LOC102721071, LOC102715100, OB12G25350, OB04G21860, LOC102705033, LOC102714784, LOC102707609, OB05G27660, LOC102711995, LOC102717170, OB06G27530, OB03G13910, OB06G18350, OB01G53870, OB03G23840, LOC102716320, OB04G26250, LOC102718247, LOC102709480, OB10G11680, OB06G17730, OB03G10170, LOC102709176,
LOC102712264, LOC102711874, LOC102706256, OB10G26960, LOC102711740, OB08G13530, OB02G24660, LOC102705144, LOC102711976, OB03G23220, OB05G20490, OB10G10440, OB03G37160, OB01G16850, OB09G19890, LOC102710160, OB04G21890, LOC102719844, LOC102717198, LOC102706572, OB08G28860, LOC102709450, LOC102719376, OB04G10380, OB03G21660,
LOC102718655, OB04G22470, LOC102705121, LOC102712183, OB03G35180, LOC102703436, LOC102703801, OB03G19480, LOC102711431, LOC102721079, OB08G18170, LOC102702450, LOC102721141, LOC102709882, LOC102717659, LOC102706355, OB10G23330, OB11G10220, OB01G31160, OB08G24750, LOC102708816, LOC102709688, LOC102712321, OB01G12750, OB05G23010,
LOC102700086, LOC102702990, LOC102713470, OB06G15240, LOC102706586, OB09G22480, LOC102713995, LOC102705239, OB12G26800, OB03G37650, LOC102710148, OB01G29120, LOC102721405, OB07G20770, LOC102710927, OB02G10880, LOC102703812, OB09G11880, OB09G19750, LOC102715702, OB01G22200, OB06G11220, OB11G18000, OB06G26130, LOC102704780,
LOC102710417, OB08G19010, LOC102701788, OB01G47550, OB12G23820, LOC102701861, LOC102701236, LOC102720884, OB08G28510, LOC102713396, OB02G28970, OB12G22230, LOC102708084, OB11G11330, OB09G15310, LOC102703933, LOC102720502, LOC102703469, OB05G34360, LOC102702891, OB05G28850, LOC102702428, LOC102706804, LOC102700063, OB04G37400,
OB08G29670, OB03G18620, LOC102712578, LOC102721125, LOC102710311, LOC102719823, LOC102714069, LOC102704750, OB06G14710, LOC102711973, OB11G11340, OB03G32600, LOC102705189, LOC102712836, OB09G23460, LOC102710279, OB04G17820, OB01G47540, OB04G26610, LOC102713380, OB05G35020, OB08G21380, LOC102701769, OB12G23450, LOC102700831,
OB03G27730, OB01G47530, OB12G25900, LOC102710790, LOC102704222, LOC102701830, LOC102719817, OB06G19210, OB12G10500, LOC102706722, LOC102708542, OB09G15600, LOC102712265, LOC102705757, OB04G24260, OB06G14770, OB06G11480, LOC102713811, OB01G42320, LOC102708016, OB10G24460, LOC102721422, OB01G47500, LOC102703711, OB03G34570,
LOC102714436, OB12G26160, OB04G20820, LOC102710236, OB03G41530, LOC102720049, LOC102707553, OB09G19170, LOC102699897, LOC102704486, LOC102710534, LOC102721851, OB09G17590, LOC102717885, OB02G40790, LOC102717984, LOC102718442, LOC102705308, LOC102702502, LOC102711105, OB11G17570, OB07G12470, OB01G53910, OB03G48750, OB05G25030,
LOC102718920, OB03G34820, OB10G26980, OB04G34850, OB08G14350, LOC102713780, OB03G39250, OB02G39190, LOC102717882, LOC102713766, LOC102720654, OB05G11580, OB08G19960, OB04G23010, LOC102715053, OB07G14230, OB01G37140, OB05G25410, OB03G35780, OB12G12450, LOC102706611, LOC102700697, OB08G22530, OB01G52050, LOC102702920,
LOC102700076, LOC102719424, OB03G47460, LOC102714748, LOC102712179, LOC102714394, OB05G25360, OB10G18480, OB08G29640, LOC102713314, OB07G14340, LOC102709269, OB04G18380, OB03G26820, LOC102711261, LOC102715649, OB04G24270, LOC102703036, LOC102716342, OB03G23550, LOC102705245, OB04G13100, LOC102709874, OB07G24430, OB02G12870,
OB04G30710, LOC102701799, LOC102713901, LOC102712543, OB01G53860, LOC102716216, LOC102700589, OB01G22720, LOC102702098, OB03G46300, LOC102714467, LOC102718419, LOC102716407, OB10G26970, OB01G21450, LOC102708869, OB07G15940, LOC102700176, OB06G26430, LOC102722897, OB10G10390, LOC102708559, OB01G50780, LOC102703306, LOC102700426,
OB09G14060, OB09G15360, LOC102700345, LOC102703685, LOC102704902, OB12G20290, LOC102710244, OB03G15940, OB12G26780, OB04G33240, OB12G10520, OB04G12660, OB05G24190, LOC102710278, OB01G28510, LOC102721236, LOC102709014, OB02G29450, OB06G28110, LOC102721178, LOC102708109, LOC102712034, OB05G26390, LOC102713852, OB09G25710,
LOC102711283, OB09G13460, LOC102715684, LOC102702589, LOC102716989, LOC102710690, OB04G21940, OB12G12150, OB12G16180, LOC102704924, OB08G30710, OB08G25350, LOC102706705, LOC102707339, LOC102701471, OB10G18920, OB04G24280, LOC102701790, OB01G39750, LOC102713100, OB05G17910, OB12G26960, LOC102722312, LOC102705384, LOC102706786,
OB08G15970, LOC102703921, LOC102704509, OB03G28420, OB09G19050, LOC102704844, OB03G36250, OB04G21480, LOC102703560, OB08G11420, LOC102712998, LOC102713416, LOC102703413, LOC102701648, LOC102722670, LOC102701779, OB12G14670, LOC102721802, LOC102715466, LOC102704463, OB04G22260, LOC102701897, LOC102718421, OB09G22830, LOC102722694,
LOC102701425, LOC102710952, OB05G20500, LOC102719342, OB04G34740, OB09G12460, OB02G41210, OB08G13330, OB06G19530, OB03G35520, LOC102719372, LOC102702755, OB08G26620, LOC102717777, OB04G31670, OB07G10230, LOC102718024, LOC102700379, LOC102706483, OB04G36740, LOC102712722, OB06G34610, LOC102722550, LOC102710466, OB01G31150,
LOC102711018, OB07G22010, LOC102705701, LOC102712118, OB09G17580, OB12G13270, OB10G26480, OB05G10510, OB03G16560, OB11G11830, OB12G25770, LOC102721181, LOC102703338, LOC102702726, OB01G37110, LOC102712244, LOC102705810, OB05G17830, LOC102706184, OB11G17620, LOC102704236, OB06G35310, OB04G30170, LOC102710222, LOC102712366,
LOC102702062, OB01G46500, OB12G25660, OB0037G10330, LOC102707123, LOC102701295, LOC102700332, LOC102702300, OB11G14580, LOC102701271, LOC102702001, OB08G15000, OB02G40620, LOC102718624, OB11G26470, OB08G21770, OB12G19830, OB04G28840, LOC102709959, OB01G31580, LOC102713940, OB12G15110, OB06G26920, LOC102711207, OB02G11590,
OB04G12600, OB04G17830, OB03G33870, OB07G24180, OB04G37460, LOC102702512, OB01G16860, OB06G11440, OB03G41390, LOC102704660, LOC102713072, OB01G40720, LOC102702074, LOC102704018, OB07G21610, OB03G32620, OB09G19920, OB08G28120, OB02G36280, LOC102706957, OB01G22960, OB01G43920, OB04G24800, LOC102714641, LOC102701915,
OB11G23410, LOC102714470, LOC102710655, LOC102721364, OB08G10640, OB01G52760, OB01G36000, LOC102701574, LOC102713301, LOC102716712, OB03G46530, LOC102710152, OB08G12350, OB03G14000, LOC102704178, OB0042G10070, LOC102721496, LOC102718303, OB01G31000, LOC102720540, LOC102706638, OB01G32520, LOC102719176, OB09G16390, LOC102714452,
OB01G38010, OB03G32640, LOC102712537, LOC102700723, OB02G45440, OB02G45330, LOC102713446, OB02G36160, LOC102708946, LOC102703884, OB10G24760, LOC102708709, OB01G40700, OB05G20530, LOC102712814, LOC102705808, OB09G15980, OB05G24270, OB03G44090, OB09G24910, OB09G25720, LOC102699782, LOC102702260, LOC102719581, LOC102703491,
OB05G16410, LOC102721973, OB02G10850, LOC102712819, LOC102714438, LOC102702569, LOC102701280, LOC102702166, OB06G10530, LOC102705917, LOC102704521, LOC102700706, LOC102713687, OB03G35770, OB03G35610, LOC102709153, LOC102706921, LOC102714440, LOC102706055, OB08G25040, LOC102699835, LOC102712396, LOC102708310, LOC102699574, LOC102716406,
LOC102717752, OB05G33680, LOC102714098, OB12G12170, LOC102702621, LOC102718526, OB02G17040, OB09G25270, OB05G12150, LOC102701417, LOC102709506, LOC102703660, OB02G33340, LOC102716969, LOC102699457, LOC102715329, LOC102709996, OB03G16550, OB10G10550, OB01G47510, LOC102714437, LOC102707186, OB05G15820, OB01G19010, LOC102721976,
OB05G27490, OB11G11120, OB01G46580, LOC102708831, LOC102705109, LOC102702487, LOC102707212, OB08G14360, OB11G10040, LOC102705293, OB02G28950, LOC102717638, LOC102711946, OB07G10490, LOC102703331, LOC102710971, OB07G15660, OB11G10240, LOC102708883, OB03G46270, LOC102717965, LOC102715989, OB06G34060, OB01G44470, LOC102709174,
LOC102722110, OB01G20800, OB05G17470, OB01G48010, OB12G22680, LOC102699336, LOC102716350, OB11G11950, OB10G19090, OB01G16970, OB02G19370, LOC102705196, LOC102712441, LOC102710688, LOC102714237, LOC102704242, LOC102699747, OB01G47840, OB05G24250, OB12G15120, LOC102710664, LOC102713483, OB01G28720, OB08G10150, OB02G17100,
LOC102714006, OB02G35700, LOC102713191, OB01G14470, OB02G29120, OB03G44500, LOC102718574, OB04G28200, LOC102711465, OB04G12630, LOC102703020, OB07G25190, LOC102705154, OB04G12850, LOC102705670, LOC102714600, LOC102702899, OB01G18070, LOC102704912, LOC102715054, LOC102720165, OB05G26230, LOC102702301, LOC102716992, OB07G24160,
OB12G14630, OB08G30520, OB07G21320, LOC102719430, OB12G20780, OB06G17740, OB09G26330, OB01G55150, LOC102704095, LOC102700492, LOC102722643, OB02G16180, OB01G49590, OB01G43930, OB03G21110, OB08G25310, OB03G37550, LOC102706452, LOC102722957, OB09G23530, OB0037G10150, OB08G21450, LOC102705768, OB08G20040, LOC102714604,
OB05G21160, LOC102716780, LOC102709869, OB01G55140, LOC102716691, LOC102722732, LOC102718800, LOC102700055, LOC102720979, OB03G39710, OB03G15420, OB03G26780, OB02G37330, LOC102703329, LOC102704718, OB02G35010, LOC102719902, LOC107305027, LOC102718996, LOC102703764, LOC102710367, LOC102703817, LOC102719238, OB08G27510, OB12G20790,
OB09G25690, OB06G21140, LOC102715869, OB09G22430, LOC102704167, OB01G47520, LOC102721953, OB11G18980, LOC102708934, LOC102703141, LOC102722385, LOC102705043, OB02G43470, LOC102721232, LOC102705238, OB09G25290, LOC102719682, OB09G19900, LOC102708733, OB02G15970, LOC102714497, LOC102720711, OB01G25370, OB04G37730, OB01G17770,
LOC102709770, LOC102700984, OB01G52750, OB11G20550, OB05G24220, OB03G14630, LOC102708437, OB10G18460, OB02G28160, LOC102708006, LOC102718890

Solute transport > channels (160):
LOC102699511, LOC102699808, LOC102700040, LOC102700577, LOC102701252, LOC102701301, LOC102701726, LOC102701959, LOC102701969, LOC102701999, LOC102702292, LOC102702343, LOC102702844, LOC102702854, LOC102702911, LOC102702948, LOC102703102, LOC102703164, LOC102703317, LOC102704027, LOC102704393, LOC102704441, LOC102705429, LOC102705504, LOC102705523,
LOC102705705, LOC102706136, LOC102706642, LOC102706860, LOC102706900, LOC102707742, LOC102707785, LOC102708293, LOC102708684, LOC102709544, LOC102710309, LOC102710544, LOC102711193, LOC102711267, LOC102711573, LOC102712270, LOC102712518, LOC102712831, LOC102712882, LOC102712897, LOC102713046, LOC102713599, LOC102714152, LOC102714217, LOC102714735,
LOC102714767, LOC102715251, LOC102715259, LOC102715776, LOC102715793, LOC102715828, LOC102716255, LOC102716325, LOC102716384, LOC102716968, LOC102717389, LOC102717682, LOC102717694, LOC102717820, LOC102717939, LOC102718102, LOC102718353, LOC102718382, LOC102718521, LOC102719080, LOC102719113, LOC102719328, LOC102719992, LOC102720373, LOC102720596,
LOC102722537, LOC102722740, LOC102722804, OB0038G10090, OB0048G10070, OB01G10940, OB01G18180, OB01G19410, OB01G26150, OB01G31330, OB01G32640, OB01G34810, OB01G35600, OB01G39080, OB01G42040, OB01G43900, OB01G44840, OB01G47340, OB01G47410, OB01G47450, OB01G49890, OB02G31160, OB02G31740, OB02G32120, OB02G32180,
OB02G34530, OB02G34930, OB02G34940, OB02G38270, OB02G44620, OB02G44630, OB03G14350, OB03G25210, OB03G28220, OB03G37030, OB03G41190, OB03G41450, OB03G41770, OB03G47700, OB04G20140, OB04G24970, OB04G26060, OB04G26460, OB04G28510, OB04G28600, OB04G29010, OB04G29410, OB04G29580, OB04G30000, OB05G16220,
OB05G16820, OB05G24970, OB05G29530, OB06G15350, OB06G15360, OB06G15370, OB06G16120, OB06G16240, OB06G17720, OB06G18790, OB06G21450, OB06G21460, OB07G10310, OB07G13690, OB07G19030, OB07G19040, OB07G19060, OB08G17440, OB08G24330, OB09G12890, OB09G17650, OB09G17690, OB09G17700, OB09G17710, OB09G17730,
OB09G18270, OB09G24600, OB10G21940, OB10G22730, OB11G11350, OB12G11650, OB12G13840, OB12G15660, OB12G18230, OB12G24020

Solute transport > porins (13):
LOC102703467, LOC102708779, LOC102709670, LOC102710156, LOC102711213, LOC102712263, LOC102713520, LOC102716103, LOC102717579, LOC102719793, LOC102721912, OB01G37750, OB02G30930
